Regulon: Bostr.19427s0014 targets
Species: Boechera stricta
Database: PlantRegMap
Method: promoter motif matches that lie in conserved elements or pass the FunTFBS conservation filter

Targets with a functional binding site (FunTFBS) (7):
Bostr.10199s0072, Bostr.13129s0405, Bostr.18351s0024, Bostr.25542s0166, Bostr.25993s0116, Bostr.26675s0150, Bostr.3148s0166

Targets with a motif in a conserved element (72):
Bostr.3640s0004, Bostr.1460s0128, Bostr.19424s0838, Bostr.19424s1014, Bostr.0124s0086, Bostr.7365s0009, Bostr.10058s0041, Bostr.3288s0197, Bostr.1460s0023, Bostr.26833s0267, Bostr.2902s0277, Bostr.2021s0076, Bostr.24513s0008, Bostr.0556s0393, Bostr.22157s0021, Bostr.10273s0127, Bostr.10273s0311, Bostr.23794s0380, Bostr.23794s0464, Bostr.15774s0080, Bostr.23794s0192, Bostr.11793s0038, Bostr.15697s0238, Bostr.7365s0070, Bostr.28625s0054,
Bostr.13158s0200, Bostr.10273s0406, Bostr.25219s0439, Bostr.30275s0086, Bostr.25463s0302, Bostr.7128s0422, Bostr.20129s0139, Bostr.28625s0084, Bostr.7200s0045, Bostr.7305s0084, Bostr.26527s0325, Bostr.25993s0487, Bostr.7867s0453, Bostr.2570s0146, Bostr.26675s0278, Bostr.13158s0106, Bostr.2570s0265, Bostr.26833s0893, Bostr.13158s0222, Bostr.15374s0009, Bostr.25463s0301, Bostr.7128s0298, Bostr.29827s0022, Bostr.23794s0345, Bostr.10273s0152,
Bostr.10273s0254, Bostr.6864s0264, Bostr.23794s0436, Bostr.2128s0093, Bostr.13404s0004, Bostr.2199s0004, Bostr.20903s0202, Bostr.25219s0571, Bostr.2199s0001, Bostr.13671s0396, Bostr.13129s0053, Bostr.1460s0044, Bostr.2021s0080, Bostr.10040s0256, Bostr.7128s0618, Bostr.2570s0090, Bostr.15697s0206, Bostr.19424s0546, Bostr.23794s0041, Bostr.12659s0316, Bostr.7200s0046, Bostr.12659s0194
